One subsystem of AGORA2 Klebsiella oxytoca MGH88, a genome-scale metabolic model of Klebsiella oxytoca MGH88, version 2.01: 10 reactions and 12 genes.
Reactions are grouped by the subsystem they have in other AGORA2 strains.

1. glutamate racemase, EC 5.1.1.3
   D-Glutamate ⇌ L-glutamate  (cytoplasm)
   Genes: Klebsiella_oxytoca_MGH88__.RAST.CDS.1882
   MetaNetX MNXR31606

2. 4-aminobutyrate transaminase, EC 2.6.1.19
   4-Aminobutanoate + 2-Oxoglutarate ⇌ L-glutamate + Succinic semialdehyde  (cytoplasm)
   Genes: Klebsiella_oxytoca_MGH88__.RAST.CDS.1411
   MetaNetX MNXR30569

3. L-Alanine Transaminase, EC 2.6.1.2
   2-Oxoglutarate + L-alanine ⇌ L-glutamate + Pyruvate  (cytoplasm)
   Rhea 19456; KEGG R00258; MetaNetX MNXR95698

4. Glutamine Synthetase, EC 6.3.1.2
   ATP + L-glutamate + Ammonium → ADP + L-glutamine + H+ + phosphate  (cytoplasm)
   Genes: Klebsiella_oxytoca_MGH88__.RAST.CDS.1789
   Rhea 16172; KEGG R00253; MetaNetX MNXR100024

5. glutaminase, EC 1.4.1.13, 1.4.7.1, 3.5.1.2, 3.5.1.38, 4.3.3.6, 6.3.4.2, 6.3.5.2, 6.3.5.4, 6.3.5.5
   L-glutamine + H2O → L-glutamate + Ammonium  (cytoplasm)
   Genes: Klebsiella_oxytoca_MGH88__.RAST.CDS.4691 or Klebsiella_oxytoca_MGH88__.RAST.CDS.3452
   Rhea 15892; KEGG R00256; MetaNetX MNXR100030

6. glutamate dehydrogenase (NAD), EC 1.4.1.4
   L-glutamate + H2O + NAD+ → 2-Oxoglutarate + H+ + NADH + Ammonium  (cytoplasm)
   Genes: Klebsiella_oxytoca_MGH88__.RAST.CDS.4335
   MetaNetX MNXR82979

7. glutamate dehydrogenase (NADP), EC 1.4.1.4
   L-glutamate + H2O + NADP+ ⇌ 2-Oxoglutarate + H+ + NADPH + Ammonium  (cytoplasm)
   Genes: Klebsiella_oxytoca_MGH88__.RAST.CDS.4082 or Klebsiella_oxytoca_MGH88__.RAST.CDS.4335
   MetaNetX MNXR82980

8. L-Glutamate:NADP+ oxidoreductase (transaminating), EC 1.4.1.13
   2 L-glutamate + NADP+ ⇌ 2-Oxoglutarate + L-glutamine + H+ + NADPH  (cytoplasm)
   Genes: (Klebsiella_oxytoca_MGH88__.RAST.CDS.5129 or Klebsiella_oxytoca_MGH88__.RAST.CDS.1202 or Klebsiella_oxytoca_MGH88__.RAST.CDS.202) and Klebsiella_oxytoca_MGH88__.RAST.CDS.1201
   MetaNetX MNXR31609

9. 1-pyrroline-5-carboxylate dehydrogenase, EC 1.5.1.12
   1-Pyrroline-5-carboxylate + 2 H2O + NAD+ → L-glutamate + H+ + NADH  (cytoplasm)
   Genes: Klebsiella_oxytoca_MGH88__.RAST.CDS.3915
   MetaNetX MNXR69619

10. 1-pyrroline-5-carboxylate dehydrogenase, EC 1.5.1.12
   L-Glutamate 5-semialdehyde + H2O + NAD+ → L-glutamate + 2 H+ + NADH  (cytoplasm)
   Genes: Klebsiella_oxytoca_MGH88__.RAST.CDS.3915
   MetaNetX MNXR32297

Genes: Klebsiella_oxytoca_MGH88__.RAST.CDS.1411, Klebsiella_oxytoca_MGH88__.RAST.CDS.1789, Klebsiella_oxytoca_MGH88__.RAST.CDS.4335, Klebsiella_oxytoca_MGH88__.RAST.CDS.4082, Klebsiella_oxytoca_MGH88__.RAST.CDS.4691, Klebsiella_oxytoca_MGH88__.RAST.CDS.3452, Klebsiella_oxytoca_MGH88__.RAST.CDS.5129, Klebsiella_oxytoca_MGH88__.RAST.CDS.1202, Klebsiella_oxytoca_MGH88__.RAST.CDS.202, Klebsiella_oxytoca_MGH88__.RAST.CDS.1201, Klebsiella_oxytoca_MGH88__.RAST.CDS.1882, Klebsiella_oxytoca_MGH88__.RAST.CDS.3915

Subsystem: Glutamate metabolism